Tandem pore domain potassium channels

Organism: Canis familiaris
Source: Reactome R-CFA-1296346; GO: potassium ion transmembrane transport (GO:0071805)

Inferred computationally, by protein orthology, from the curated human pathway; names of forms and residue numbers follow that pathway's proteins.

Part of: Potassium Channels
Child pathways:
- TWIK-related alkaline pH activated K+ channel (TALK)
- Tandem of pore domain in a weak inwardly rectifying K+ channels (TWIK)
- Tandem pore domain halothane-inhibited K+ channel (THIK)
- TWIK-related spinal cord K+ channel (TRESK)
- TWIK related potassium channel (TREK)
- TWIK-releated acid-sensitive K+ channel (TASK)

References, PMID: 20529081, 20393194

Members (sub-pathways included) (11): KCNK1, KCNK10, KCNK13, KCNK16, KCNK17, KCNK18, KCNK3, KCNK4, KCNK6, KCNK7, KCNK9